Organism: Pseudodesulfovibrio profundus. Proteins placed by automatic annotation (unreviewed entries).

Member: aldose 1-epimerase (EC 5.1.3.3). Genes: Galm (DPRO_2752, A0A2C8FCN3)
  alpha-D-glucose = beta-D-glucose [RHEA:10264]

Pathway: hexose metabolism (carbohydrate metabolism) in Pseudodesulfovibrio profundus.
